1445614.3 (emmamglass/ProbioticsAndWomensHealth): Pyrimidine metabolism
Organism: Actinotignum sanguinis
30 reactions and 30 genes.
The model file names no subsystems; reactions are grouped by the subsystem or pathway that their identifiers have in BiGG, VMH, KEGG or MetaCyc, so a group may be only a fragment of its pathway.
Identifiers like fsl:EJO69_07045 are KEGG genes, often of other species, which seem to stand in for this genome's matching genes.

reaction | equation | compartment | EC | gene rule | PMID
rxn29952_c: 5'-Nucleotidase (Dcmp) | dCMP + H2O → Deoxycytidine + Phosphate | cytosol | 3.1.3.-, 3.1.3.5 | fsl:EJO69_07045 or asg:FB03_03645 or bana:BARAN1_0251 or fsl:EJO69_06995 or gez:FE251_14240 | -
rxn32982_c: Cytidine-5'-Monophosphate Phosphohydrolase | H2O + CMP → Cytidine + Phosphate | cytosol | 3.1.3.5, 3.1.3.91 | fsl:EJO69_07045 or asg:FB03_03645 or bana:BARAN1_0251 or fsl:EJO69_06995 or gez:FE251_14240 | -
rxn16149_c: 3-Hydroxypropionate:Nadp+ Oxidoreductase | Hydracrylic acid + NADP ⇌ 3-Oxopropanoate + NADPH + H+ | cytosol | 1.1.1.-, 1.1.1.298 | afo:Afer_1363 | -
rxn01025_c: 5-Methylcytosine aminohydrolase | 5-Methylcytosine + H2O + H+ ⇌ Thymine + NH3 | cytosol | 3.5.4.1 | asg:FB03_07525 | -
rxn00714_c: P1,P4-Bis(5'-Uridyl)-Tetraphosphate Uridylohydrolase | UppppU + H2O → UTP + H+ + UMP | cytosol | 3.6.1.17 | capr:EQM14_14620 | -
rxn33242_c: CTP synthase | H2O + ATP + L-Glutamine + UTP → ADP + Phosphate + L-Glutamate + CTP + 2 H+ | cytosol | 6.3.4.2 | hhm:BN341_18130 | -
rxn00407_c: CTP aminohydrolase | H2O + CTP + H+ ⇌ NH3 + UTP | cytosol | 3.5.4.13 | asg:FB03_07625 | -
rxn32058_c: Utp:Ammonia Ligase (Adp-Forming) | ATP + NH3 + UTP → ADP + Phosphate + CTP + 2 H+ | cytosol | 6.3.4.2 | hhm:BN341_18130 | -
rxn31059_c: Rxnqt-4150 | H2O + UMP → Uridine + Phosphate | cytosol | 3.1.3.5 | fsl:EJO69_07045 or asg:FB03_03645 or bana:BARAN1_0251 or fsl:EJO69_06995 or gez:FE251_14240 | -
rxn32095_c: Ump Kinase | ATP + H+ + UMP ⇌ ADP + UDP | cytosol | 2.7.4.14, 2.7.4.22, 2.7.4.4 | asg:FB03_00650 | -
rxn38060_c: CARBPSYN-RXN | H2O + 2 ATP + L-Glutamine + H2CO3 → 2 ADP + Phosphate + L-Glutamate + 2 H+ + Carbamoylphosphate | cytosol | 6.3.5.5 | mim:AKG07_17020 or haxi:HAALTHF_04080n | -
rxn19341_c: 2',3'-Cyclic UMP 3'-nucleotidohydrolase | 2',3'-Cyclic UMP + H2O ⇌ 3'-UMP + H+ | cytosol | 3.1.4.16 | fsl:EJO69_03390 | -
rxn17767_c: 3'-nucleotidase (3'-UMP) | H2O + 3'-UMP → Phosphate + Uridine | cytosol | 3.1.3.6 | fsl:EJO69_03390 | -
rxn19340_c: 2',3'-Cyclic CMP 3'-nucleotidohydrolase | 2',3'-Cyclic CMP + H2O ⇌ 3'-CMP + H+ | cytosol | 3.1.4.16 | fsl:EJO69_03390 | -
rxn17766_c: 3'-nucleotidase (3'-cMP) | H2O + 3'-CMP → Phosphate + Cytidine | cytosol | 3.1.3.6 | fsl:EJO69_03390 | -
rxn32567_c: Dctp Deaminase | dCTP + H2O + H+ ⇌ NH3 + dUTP | cytosol | 3.5.4.13 | asg:FB03_07625 | -
rxn32257_c: Dutp Pyrophosphatase | dUTP + H2O → PPi + 2 H+ + dUMP | cytosol | 3.6.1.19, 3.6.1.23 | cst:CLOST_0588 or asg:FB03_03020 | -
rxn30447_c: ATP:dUMP phosphotransferase | dUMP + ATP + H+ ⇌ dUDP + ADP | cytosol | 2.7.4.4, 2.7.4.9 | asg:FB03_05220 or fre:Franean1_0308 or ase:ACPL_494 | -
rxn30431_c: 2'-Deoxyuridine 5'-diphosphate:oxidized-thioredoxin | UDP + trdrd ⇌ trdox + H2O + dUDP | cytosol | 1.17.4.1 | asg:FB03_07030 or asg:FB03_07050 or jpo:G7058_09485 or mtp:Mthe_1314 or asg:FB03_07435 | -
rxn01678_c: Atp:Dudp Phosphotransferase | ATP + dUDP ⇌ ADP + dUTP | cytosol | 2.7.4.6 | - | -
rxn30430_c: 2'-Deoxycytidine diphosphate:oxidized-thioredoxin 2'-oxidoreductase | CDP + trdrd ⇌ dCDP + H2O + trdox | cytosol | 1.17.4.1 | asg:FB03_07030 or asg:FB03_07050 or jpo:G7058_09485 or mtp:Mthe_1314 or asg:FB03_07435 | -
rxn32758_c: Thioredoxin Reductase (Nadph) | NADPH + H+ + trdox ⇌ NADP + trdrd | cytosol | 1.6.4.5, 1.8.1.9 | req:REQ_25220 or asg:FB03_06540 or cmr:Cycma_1744 | -
rxn29956_c: 5'-Nucleotidase (Dump) | H2O + dUMP → Deoxyuridine + Phosphate | cytosol | 3.1.3.5 | fsl:EJO69_07045 or asg:FB03_03645 or bana:BARAN1_0251 or fsl:EJO69_06995 or gez:FE251_14240 | -
rxn01518_c: ATP:deoxyuridine 5'-phosphotransferase | ATP + Deoxyuridine ⇌ ADP + H+ + dUMP | cytosol | 2.7.1.21 | - | -
rxn32556_c: 5,10-Methylenetetrahydrofolate:dUMP C-methyltransferase | 5-10-Methylenetetrahydrofolate + dUMP → dTMP + Dihydrofolate | cytosol | 2.1.1.45 | asg:FB03_08815 | -
rxn33672_c: Thymidylate Kinase | dTMP + ATP + H+ ⇌ dTDP + ADP | cytosol | 2.7.4.12, 2.7.4.13, 2.7.4.9 | asg:FB03_05220 or fre:Franean1_0308 or ase:ACPL_494 | -
rxn29955_c: 5'-nucleotidase (dTMP) | H2O + dTMP → Thymidine + Phosphate | cytosol | 3.1.3.35, 3.1.3.5 | fsl:EJO69_07045 or asg:FB03_03645 or bana:BARAN1_0251 or fsl:EJO69_06995 or gez:FE251_14240 | -
rxn15049_c: Cytidine-5'-Monophosphate Phosphoribohydrolase | H2O + CMP ⇌ Cytosine + alpha-D-Ribose 5-phosphate | cytosol | 3.2.2.10 | mec:Q7C_2179 | -
rxn00717_c: Cytosine aminohydrolase | Cytosine + H2O + H+ → NH3 + Uracil | cytosol | 3.5.4.1 | asg:FB03_07525 | -
rxn29942_c: UMP diphosphorylase | Uracil + PRPP → PPi + H+ + UMP | cytosol | 2.4.2.9 | asg:FB03_07130 | -

Genes: asg:FB03_05220, fre:Franean1_0308, ase:ACPL_494, asg:FB03_07030, asg:FB03_07050, jpo:G7058_09485, mtp:Mthe_1314, asg:FB03_07435, req:REQ_25220, asg:FB03_06540, cmr:Cycma_1744, fsl:EJO69_07045, asg:FB03_03645, bana:BARAN1_0251, fsl:EJO69_06995, gez:FE251_14240, cst:CLOST_0588, asg:FB03_03020, asg:FB03_07130, afo:Afer_1363, asg:FB03_07525, hhm:BN341_18130, capr:EQM14_14620, asg:FB03_08815, mim:AKG07_17020, haxi:HAALTHF_04080n, fsl:EJO69_03390, asg:FB03_07625, mec:Q7C_2179, asg:FB03_00650